Organism: Pisum sativum
Source: MapMan bin assignment (PLAZA 5.0)

Demethylase (1):
Psat6g024280

Demethylase (2):
Psat3g066240, Psat6g170080

MapMan bin: RNA processing > RNA modification > mRNA methylation > N6-methyladenosine demethylation
Identifier: 16.5.8.3
Parent bin: RNA processing > RNA modification > mRNA methylation
Child terms with annotated genes: RNA processing > RNA modification > mRNA methylation > N6-methyladenosine demethylation > demethylase (ALKBH9) (1); RNA processing > RNA modification > mRNA methylation > N6-methyladenosine demethylation > demethylase (ALKBH10) (2)
